L-valine degradation in Paraburkholderia acidisoli

Class: Amino-acid degradation. Proteins placed by automatic annotation (unreviewed entries).

Member: 3-hydroxyisobutyrate dehydrogenase (EC 1.1.1.31). Genes: mmsB (FAZ98_22170, A0A7Z2GMA2)
  3-hydroxy-2-methylpropanoate + NAD(+) = 2-methyl-3-oxopropanoate + NADH + H(+) [RHEA:17681]
